Glycosylphosphatidylinositol-anchor biosynthesis in Exophiala spinifera

Class: Glycolipid biosynthesis. Proteins placed by automatic annotation (unreviewed entries).

Other members. Genes: PV08_05056 (A0A0D1YRH6), PV08_01248 (A0A0D1YZD9), PV08_01781 (A0A0D1Z0Q6), PV08_09689 (A0A0D1ZHM2), PV08_03576 (A0A0D2A2Y5), PV08_01203 (A0A0D2A777), PV08_11340 (A0A0D2AUH2), PV08_05368 (A0A0D2B8Q9), PV08_05773 (A0A0D2B9R4), PV08_04319 (A0A0D2BDU8), PV08_02786 (A0A0D2BHW6), PV08_03509 (A0A0D2BKT7), PV08_00478 (A0A0D2BLS8), PV08_01115 (A0A0D2BPW8), PV08_06695 (A0A0D2BRR3), PV08_04678 (A0A0D2C1C4), PV08_04889 (A0A0D2C213)
